Bacteriochlorophyll biosynthesis in Lyngbya aestuarii BL J

Class: Porphyrin-containing compound metabolism. Proteins placed by automatic annotation (unreviewed entries).

Member: ferredoxin:protochlorophyllide reductase (ATP-dependent) (EC 1.3.7.7). Genes: bchB (M595_4986, U7QF51)
  chlorophyllide a + oxidized 2[4Fe-4S]-[ferredoxin] + 2 ADP + 2 phosphate = protochlorophyllide a + reduced 2[4Fe-4S]-[ferredoxin] + 2 ATP + 2 H2O [RHEA:28202]
